Organism: Triticum turgidum
Source: MapMan bin assignment (PLAZA 5.0)

Genes assigned to this bin (3):
- TRITD2Av1G010080
- TRITD4Av1G014320
- TRITD4Bv1G155840

MapMan bin: Cytoskeleton organisation > cytoskeleton-plasma membrane-cell wall interface > integrin-like protein (AT14a)
Identifier: 20.6.1
Parent bin: Cytoskeleton organisation > cytoskeleton-plasma membrane-cell wall interface
